# RNA processing > RNA modification > tRNA maturation > tRNA methylation > TRM6-TRM61 tRNA adenine-methyltransferase complex > component TRM61

Organism: Cucumis sativus
Source: MapMan bin assignment (MapMan store resource 536)

Genes assigned to this bin (1):
- csav3_1g037790

Identifier: 16.2.4.12.1.1
Parent bin: RNA processing > RNA modification > tRNA maturation > tRNA methylation > TRM6-TRM61 tRNA adenine-methyltransferase complex
